Transport, extracellular in Rhodotorula sp.
Subsystem of Rhodotorula sp. strain JG-1b (RamanLab/Metabolic-Modelling-of-the-ISS-Microbiome), a genome-scale metabolic model of Rhodotorula sp.. It holds 40 reactions and 32 genes.
The model file names no subsystems; reactions are grouped by the subsystem or pathway that their identifiers have in BiGG, VMH, KEGG or MetaCyc, so a group may be only a fragment of its pathway.

- H+ [cytosol] + Putrescine [extracellular space] => Putrescine [cytosol] + H+ [extracellular space]. putrescine transport in via proton antiport irreversible, encoded by RHOSPDRAFT_20397.
- Choline [extracellular space] + H+ [extracellular space] => Choline [cytosol] + H+ [cytosol]. choline transport via proton symport, encoded by RHOSPDRAFT_28626.
- H+ [extracellular space] + Uridine [extracellular space] => H+ [cytosol] + Uridine [cytosol]. uridine transport in via proton symport, encoded by RHOSPDRAFT_27964.
- H+ [extracellular space] + Pyruvate [extracellular space] => H+ [cytosol] + Pyruvate [cytosol]. pyruvate transport in via proton symport, encoded by RHOSPDRAFT_14283.
- L-Glutamine [extracellular space] + H+ [extracellular space] <=> L-Glutamine [cytosol] + H+ [cytosol]. L glutamine reversible transport via proton symport, encoded by RHOSPDRAFT_33893 and RHOSPDRAFT_30753.
- Acetate [extracellular space] + H+ [extracellular space] <=> Acetate [cytosol] + H+ [cytosol]. acetate reversible transport via proton symport, encoded by RHOSPDRAFT_34382.
- H+ [extracellular space] + L-Methionine [extracellular space] <=> H+ [cytosol] + L-Methionine [cytosol]. L methionine reversible transport via proton symport, encoded by RHOSPDRAFT_30753 and RHOSPDRAFT_10707.
- Glycerophosphocholine [extracellular space] <=> Glycerophosphocholine [cytosol]. glycero 3 phosphocholine transport extracellular to cytosol, encoded by RHOSPDRAFT_33380.
- H2O [extracellular space] <=> H2O [cytosol]. H2O transport via diffusion, encoded by RHOSPDRAFT_36966.
- H+ [extracellular space] + L-Proline [extracellular space] <=> H+ [cytosol] + L-Proline [cytosol]. L proline reversible transport via proton symport, encoded by RHOSPDRAFT_30753.
- H+ [extracellular space] + Maltose [extracellular space] => H+ [cytosol] + Maltose [cytosol]. maltose transport in via proton symport, encoded by RHOSPDRAFT_30587.
- GSH [extracellular space] => GSH [cytosol]. glutathione transport, encoded by RHOSPDRAFT_29069.
- Allantoate [extracellular space] => Allantoate [cytosol]. allantoate irreversible uniport, encoded by RHOSPDRAFT_33560.
- Glycine [extracellular space] + H+ [extracellular space] <=> Glycine [cytosol] + H+ [cytosol]. glycine reversible transport via proton symport, encoded by RHOSPDRAFT_33893 and RHOSPDRAFT_30753.
- GABA [extracellular space] + H+ [extracellular space] <=> GABA [cytosol] + H+ [cytosol]. 4 aminobutyrate reversible transport in via proton symport, encoded by RHOSPDRAFT_30061.
- 5-Aminolevulinate [extracellular space] + H+ [extracellular space] => 5-Aminolevulinate [cytosol] + H+ [cytosol]. 5 Aminolevulinate transport in via proton symport, encoded by RHOSPDRAFT_30061.
- L-Arginine [extracellular space] + H+ [extracellular space] <=> L-Arginine [cytosol] + H+ [cytosol]. L arganine reversible transport via proton symport, encoded by RHOSPDRAFT_30753.
- Sulfate [extracellular space] => Sulfate [cytosol]. sulfate irreversible uniport, encoded by RHOSPDRAFT_3537 and RHOSPDRAFT_19242.
- H+ [extracellular space] + 2,5-Diaminopentanoate [extracellular space] <=> H+ [cytosol] + 2,5-Diaminopentanoate [cytosol]. orntithine reversible transport in via proton symport, encoded by RHOSPDRAFT_30753.
- Glycerol [extracellular space] + H+ [extracellular space] => Glycerol [cytosol] + H+ [cytosol]. glycerol transport via symport, encoded by RHOSPDRAFT_16926.
- Sulfite [cytosol] => Sulfite [extracellular space]. sulfite transport efflux cytosol to extracellular, encoded by RHOSPDRAFT_10602.
- H+ [cytosol] + Spermine [extracellular space] => Spermine [cytosol] + H+ [extracellular space]. spermine transport via proton antiport irreversible, encoded by RHOSPDRAFT_20397 and RHOSPDRAFT_34366.
- Niacin [extracellular space] <=> Niacin [cytosol]. Nicotinic acid transport, encoded by RHOSPDRAFT_33905.
- ATP [cytosol] + H2O [cytosol] => ADP [cytosol] + Phosphate [cytosol] + H+ [extracellular space]. ATPase cytosolic (EC 3.6.1.15, 3.6.1.3, 3.6.1.5), encoded by RHOSPDRAFT_35705.
- D-Glucose [extracellular space] => D-Glucose [cytosol]. glucose transport uniport, encoded by RHOSPDRAFT_36658 and RHOSPDRAFT_18197.
- L-Cysteine [extracellular space] + H+ [extracellular space] <=> L-Cysteine [cytosol] + H+ [cytosol]. L cysteine reversible transport via proton symport, encoded by RHOSPDRAFT_30753.
- sn-glycero-3-Phospho-1-inositol [extracellular space] <=> sn-glycero-3-Phospho-1-inositol [cytosol]. glycero 3 phospho 1 inositol transport extracellular to cytosol, encoded by RHOSPDRAFT_33380.
- Ammonia [extracellular space] <=> Ammonia [cytosol]. ammonia reversible transport, encoded by RHOSPDRAFT_20731.
- H+ [extracellular space] + Peptide [extracellular space] => H+ [cytosol] + Peptide [cytosol]. peptide transport in via proton symport, encoded by RHOSPDRAFT_22969.
- H+ [cytosol] + Spermidine [extracellular space] => Spermidine [cytosol] + H+ [extracellular space]. spermidine transport in via proton antiport, encoded by RHOSPDRAFT_20397.
- H+ [extracellular space] + L-Lysine [extracellular space] <=> H+ [cytosol] + L-Lysine [cytosol]. L lysine reversible transport via proton symport, encoded by RHOSPDRAFT_30753.
- H+ [extracellular space] + Phosphate [extracellular space] <=> H+ [cytosol] + Phosphate [cytosol]. phosphate reversible transport via symport, encoded by RHOSPDRAFT_28094 and RHOSPDRAFT_33803 and RHOSPDRAFT_16844.
- Adenine [extracellular space] + H+ [extracellular space] => Adenine [cytosol] + H+ [cytosol]. adenine transport in via proton symport, encoded by RHOSPDRAFT_32476.
- H+ [extracellular space] + PAN [extracellular space] <=> H+ [cytosol] + PAN [cytosol]. Pantothenate reversible transport via proton symport, encoded by RHOSPDRAFT_14996.
- Guanine [extracellular space] + H+ [extracellular space] <=> Guanine [cytosol] + H+ [cytosol]. guanine reversible transport via proton symport, encoded by RHOSPDRAFT_32476.
- Allantoin [extracellular space] => Allantoin [cytosol]. allantoin irreversible uniport, encoded by RHOSPDRAFT_18849.
- L-Alanine [extracellular space] + H+ [extracellular space] <=> L-Alanine [cytosol] + H+ [cytosol]. L alanine reversible transport via proton symport, encoded by RHOSPDRAFT_33893 and RHOSPDRAFT_30753.
- 2 H+ [extracellular space] + Urea [extracellular space] <=> 2 H+ [cytosol] + Urea [cytosol]. urea reversible transport via proton symport 2 H, encoded by RHOSPDRAFT_27156.
- Ergosterol [extracellular space] => Ergosterol [cytosol]. ergosterol endoplasmic reticular transport, no gene assigned.
- Zymosterol [extracellular space] => Zymosterol [cytosol]. ATP-dependent permease AUS1, no gene assigned.